Pathway: Fructose and mannose metabolism - Thiomonas arsenitoxydans
KEGG pathway thi00051
Organism: Thiomonas arsenitoxydans (Prokaryotes > Bacteria > Betaproteobacteria > Thiomonas)
The steps and any description are KEGG's general ones. This genome's genes are matched to them by orthology.
Class: Metabolism > Carbohydrate metabolism

Reactions:
D-Mannose 6-phosphate <=> D-Mannose 1-phosphate (R01818, EC 5.4.2.8). Catalysed by phosphomannomutase / phosphoglucomutase: manB (THI_1199).
D-Fructose => D-Fructose 6-phosphate. ATP + D-Fructose <=> ADP + D-Fructose 6-phosphate (R00760, EC 2.7.1.4). Catalysed by fructokinase: mak (THI_1896).
D-Fructose 6-phosphate => D-Fructose 1,6-bisphosphate. ATP + D-Fructose 6-phosphate <=> ADP + D-Fructose 1,6-bisphosphate (R00756, EC 2.7.1.11). Catalysed by 6-phosphofructokinase 2: THI_1131.
D-Fructose 1,6-bisphosphate => D-Fructose 6-phosphate. D-Fructose 1,6-bisphosphate + H2O <=> D-Fructose 6-phosphate + Orthophosphate (R00762, EC 3.1.3.11). Catalysed by fructose-1,6-bisphosphatase I / sedoheptulose-1,7-bisphosphatase: cbbFC1 (THI_0158); fructose-1,6-bisphosphatase I: cbbFC2 (THI_2216).
D-Fructose 1,6-bisphosphate <=> D-Glyceraldehyde 3-phosphate. D-Fructose 1,6-bisphosphate <=> Glycerone phosphate + D-Glyceraldehyde 3-phosphate (R01068, EC 4.1.2.13). Catalysed by fructose-bisphosphate aldolase, class II: cbbA1 (THI_0164); fructose-bisphosphate aldolase / 6-deoxy-5-ketofructose 1-phosphate synthase: THI_0524.
D-Glyceraldehyde 3-phosphate <=> Glycerone phosphate (R01015, EC 5.3.1.1). Catalysed by triosephosphate isomerase (TIM): tpiA (THI_2642).
D-Fructose 1-phosphate <=> Glycerone phosphate + D-Glyceraldehyde (R02568, EC 4.1.2.13). Catalysed by fructose-bisphosphate aldolase, class II: cbbA1; fructose-bisphosphate aldolase / 6-deoxy-5-ketofructose 1-phosphate synthase: THI_0524.
D-Fructose 1-phosphate => D-Fructose 1,6-bisphosphate. ATP + D-Fructose 1-phosphate <=> ADP + D-Fructose 1,6-bisphosphate (R13203, EC 2.7.1.56). Catalysed by 1-phosphofructokinase: fruK (THI_2511).
D-Fructose => D-Fructose 1-phosphate. Protein N(pi)-phospho-L-histidine + D-Fructose <=> Protein histidine + D-Fructose 1-phosphate (R03232, EC 2.7.1.202). Catalysed by fructose PTS system EIIBC or EIIC component: fruA (THI_2512).
D-Mannose => D-Mannose 6-phosphate. Protein N(pi)-phospho-L-histidine + D-Mannose <=> Protein histidine + D-Mannose 6-phosphate (R02630, EC 2.7.1.191). Catalysed by mannose PTS system EIIA component: THI_1070.
2,4-Diketo-3-deoxy-L-fuconate => (S)-Lactate. 2,4-Diketo-3-deoxy-L-fuconate + H2O <=> (S)-Lactate + Pyruvate (R10691, EC 3.7.1.26). Catalysed by 2,4-didehydro-3-deoxy-L-rhamnonate hydrolase: THI_0875.
